UDP-alpha-D-glucuronate biosynthesis in Nocardioides iriomotensis

Class: Nucleotide-sugar biosynthesis. Proteins placed by automatic annotation (unreviewed entries).

Sub-pathway: UDP-alpha-D-glucuronate from UDP-alpha-D-glucose
Step 1 of 1: UDP-glucose 6-dehydrogenase (EC 1.1.1.22). Genes: ETU37_06705 (A0A4Q5J568), ETU37_02990 (A0A4Q5J782)
  UDP-alpha-D-glucose + 2 NAD(+) + H2O = UDP-alpha-D-glucuronate + 2 NADH + 3 H(+) [RHEA:23596]
